Urea degradation in Lachnellula hyalina

Class: Nitrogen metabolism. Proteins placed by automatic annotation (unreviewed entries).

Sub-pathway: CO(2) and NH(3) from urea (urease route)
Step 1 of 1: urease (EC 3.5.1.5). Genes: ure1 (LHYA1_G001336, A0A8H8R7B5)
  urea + 2 H2O + H(+) = hydrogencarbonate + 2 NH4(+) [RHEA:20557]
